A KEGG organism pathway
Organism: Mucilaginibacter tundrae (Prokaryotes > Bacteria > Bacteroidota > Mucilaginibacter)
Derived from the reference map by orthology, which does not show that the pathway is active here.
Only part of this genome's gene assignments is listed here.

Reaction sequence 1 (genes listed for only part of it):
(1) L-Methionine => S-Adenosyl-L-methionine. Orthophosphate + Diphosphate + S-Adenosyl-L-methionine <=> ATP + L-Methionine + H2O (R00177, EC 2.5.1.6). Catalysed by S-adenosylmethionine synthetase: metK (HDF19_02415).
(2) S-Adenosyl-L-methionine => S-Adenosyl-L-homocysteine. Reaction R04858.
(3) S-Adenosyl-L-homocysteine => L-Homocysteine. S-Adenosyl-L-homocysteine + H2O <=> Adenosine + L-Homocysteine (R00192, EC 3.13.2.1). Catalysed by adenosylhomocysteinase: ahcY (HDF19_05790).
(4) L-Serine + L-Homocysteine => L-Cystathionine. Reaction R01290.

Further reactions:
- Tetrahydrofolate <=> 5,10-Methylenetetrahydrofolate. [Protein]-S8-aminomethyldihydrolipoyllysine + Tetrahydrofolate <=> Dihydrolipoylprotein + 5,10-Methylenetetrahydrofolate + Ammonia (R04125, EC 2.1.2.10). Catalysed by glycine cleavage system T protein (aminomethyltransferase): gcvT (HDF19_01830).
- 5,10-Methenyltetrahydrofolate => Folinic acid. Folinic acid <=> 5,10-Methenyltetrahydrofolate + H2O (R02300, EC 2.1.2.10). Catalysed by glycine cleavage system T protein (aminomethyltransferase): gcvT.

Other genes on the map:
- lpdA (HDF19_09275): dihydrolipoyl dehydrogenase [K00382; EC 1.8.1.4]
- lpdA (HDF19_18990): dihydrolipoyl dehydrogenase [K00382; EC 1.8.1.4]

The pathway described above: One carbon pool by folate - Mucilaginibacter tundrae
KEGG pathway mtud00670
Class: Metabolism > Metabolism of cofactors and vitamins
